# OGLUM02G30230 targets (part 1 of 4)

Organism: Oryza glumaepatula
Source: PlantRegMap
Method: promoter scan with the factor's binding motif, no further support

Genes with the motif in their promoter (7247):
EPlOGLuG00000000014 EPlOGLuG00000000019 EPlOGLuG00000000032 EPlOGLuG00000000040 EPlOGLuG00000000042 EPlOGLuG00000000043 EPlOGLuG00000000047 EPlOGLuG00000000048 EPlOGLuG00000000065 EPlOGLuG00000000068 EPlOGLuG00000000075 EPlOGLuG00000000076 EPlOGLuG00000000083 EPlOGLuG00000000085 EPlOGLuG00000000088 EPlOGLuG00000000089 EPlOGLuG00000000090 EPlOGLuG00000000105 EPlOGLuG00000000119 EPlOGLuG00000000124 EPlOGLuG00000000126 EPlOGLuG00000000129 EPlOGLuG00000000132 EPlOGLuG00000000136 EPlOGLuG00000000140
EPlOGLuG00000000144 EPlOGLuG00000000157 EPlOGLuG00000000171 EPlOGLuG00000000172 EPlOGLuG00000000173 EPlOGLuG00000000174 EPlOGLuG00000000177 EPlOGLuG00000000179 EPlOGLuG00000000180 EPlOGLuG00000000181 EPlOGLuG00000000182 EPlOGLuG00000000188 EPlOGLuG00000000196 EPlOGLuG00000000197 EPlOGLuG00000000207 EPlOGLuG00000000214 EPlOGLuG00000000216 EPlOGLuG00000000238 EPlOGLuG00000000247 EPlOGLuG00000000260 EPlOGLuG00000000269 EPlOGLuG00000000274 EPlOGLuG00000000276 EPlOGLuG00000000281 EPlOGLuG00000000288
EPlOGLuG00000000368 EPlOGLuG00000000370 EPlOGLuG00000000385 EPlOGLuG00000000397 EPlOGLuG00000000403 EPlOGLuG00000000405 EPlOGLuG00000000411 EPlOGLuG00000000415 EPlOGLuG00000000417 EPlOGLuG00000000422 EPlOGLuG00000000423 EPlOGLuG00000000425 EPlOGLuG00000000426 EPlOGLuG00000000427 EPlOGLuG00000000442 EPlOGLuG00000000443 EPlOGLuG00000000445 EPlOGLuG00000000448 EPlOGLuG00000000449 EPlOGLuG00000000450 EPlOGLuG00000000456 EPlOGLuG00000000469 EPlOGLuG00000000481 EPlOGLuG00000000484 EPlOGLuG00000000486
EPlOGLuG00000000503 EPlOGLuG00000000504 EPlOGLuG00000000521 EPlOGLuG00000000522 EPlOGLuG00000000539 EPlOGLuG00000000558 EPlOGLuG00000000568 EPlOGLuG00000000570 EPlOGLuG00000000571 EPlOGLuG00000000581 EPlOGLuG00000000582 EPlOGLuG00000000583 EPlOGLuG00000000585 EPlOGLuG00000000586 EPlOGLuG00000000588 EPlOGLuG00000000592 EPlOGLuG00000000596 EPlOGLuG00000000601 EPlOGLuG00000000604 EPlOGLuG00000000605 EPlOGLuG00000000613 EPlOGLuG00000000620 EPlOGLuG00000000634 EPlOGLuG00000000636 EPlOGLuG00000000643
EPlOGLuG00000000651 EPlOGLuG00000000681 EPlOGLuG00000000692 EPlOGLuG00000000698 EPlOGLuG00000000699 EPlOGLuG00000000700 EPlOGLuG00000000701 EPlOGLuG00000000710 EPlOGLuG00000000717 EPlOGLuG00000000719 EPlOGLuG00000000725 EPlOGLuG00000000728 EPlOGLuG00000000741 EPlOGLuG00000000743 EPlOGLuG00000000766 EPlOGLuG00000000782 EPlOGLuG00000000783 EPlOGLuG00000000784 EPlOGLuG00000000787 EPlOGLuG00000000792 EPlOGLuG00000000795 EPlOGLuG00000000805 EPlOGLuG00000000843 EPlOGLuG00000000845 EPlOGLuG00000000849
EPlOGLuG00000000851 EPlOGLuG00000000860 EPlOGLuG00000000878 EPlOGLuG00000000894 EPlOGLuG00000000906 EPlOGLuG00000000917 EPlOGLuG00000000918 EPlOGLuG00000000921 EPlOGLuG00000000924 EPlOGLuG00000000943 EPlOGLuG00000000946 EPlOGLuG00000000957 EPlOGLuG00000000971 EPlOGLuG00000000974 EPlOGLuG00000000977 EPlOGLuG00000000982 EPlOGLuG00000000987 EPlOGLuG00000001005 EPlOGLuG00000001007 EPlOGLuG00000001008 EPlOGLuG00000001035 EPlOGLuG00000001045 EPlOGLuG00000001046 EPlOGLuG00000001049 EPlOGLuG00000001053
EPlOGLuG00000001054 EPlOGLuG00000001055 EPlOGLuG00000001066 EPlOGLuG00000001069 EPlOGLuG00000001073 EPlOGLuG00000001094 EPlOGLuG00000001095 EPlOGLuG00000001096 EPlOGLuG00000001108 EPlOGLuG00000001109 EPlOGLuG00000001114 EPlOGLuG00000001134 EPlOGLuG00000001135 EPlOGLuG00000001141 EPlOGLuG00000001144 EPlOGLuG00000001145 EPlOGLuG00000001147 EPlOGLuG00000001158 EPlOGLuG00000001172 EPlOGLuG00000001176 EPlOGLuG00000001183 EPlOGLuG00000001185 EPlOGLuG00000001199 EPlOGLuG00000001202 EPlOGLuG00000001213
EPlOGLuG00000001223 EPlOGLuG00000001230 EPlOGLuG00000001237 EPlOGLuG00000001245 EPlOGLuG00000001253 EPlOGLuG00000001254 EPlOGLuG00000001265 EPlOGLuG00000001281 EPlOGLuG00000001285 EPlOGLuG00000001286 EPlOGLuG00000001292 EPlOGLuG00000001296 EPlOGLuG00000001309 EPlOGLuG00000001310 EPlOGLuG00000001322 EPlOGLuG00000001323 EPlOGLuG00000001337 EPlOGLuG00000001380 EPlOGLuG00000001382 EPlOGLuG00000001388 EPlOGLuG00000001410 EPlOGLuG00000001411 EPlOGLuG00000001412 EPlOGLuG00000001417 EPlOGLuG00000001431
EPlOGLuG00000001443 EPlOGLuG00000001447 EPlOGLuG00000001448 EPlOGLuG00000001461 EPlOGLuG00000001470 EPlOGLuG00000001474 EPlOGLuG00000001475 EPlOGLuG00000001477 EPlOGLuG00000001478 EPlOGLuG00000001491 EPlOGLuG00000001492 EPlOGLuG00000001493 EPlOGLuG00000001503 EPlOGLuG00000001505 EPlOGLuG00000001509 EPlOGLuG00000001510 EPlOGLuG00000001513 EPlOGLuG00000001515 EPlOGLuG00000001522 EPlOGLuG00000001551 EPlOGLuG00000001552 EPlOGLuG00000001555 EPlOGLuG00000001563 EPlOGLuG00000001564 EPlOGLuG00000001573
EPlOGLuG00000001602 EPlOGLuG00000001616 EPlOGLuG00000001624 EPlOGLuG00000001628 EPlOGLuG00000001630 EPlOGLuG00000001631 EPlOGLuG00000001638 EPlOGLuG00000001648 EPlOGLuG00000001664 EPlOGLuG00000001668 EPlOGLuG00000001679 EPlOGLuG00000001681 EPlOGLuG00000001684 EPlOGLuG00000001706 EPlOGLuG00000001708 EPlOGLuG00000001716 EPlOGLuG00000001718 EPlOGLuG00000001721 EPlOGLuG00000001726 EPlOGLuG00000001730 EPlOGLuG00000001731 EPlOGLuG00000001740 EPlOGLuG00000001744 EPlOGLuG00000001755 EPlOGLuG00000001757
EPlOGLuG00000001758 EPlOGLuG00000001767 EPlOGLuG00000001770 EPlOGLuG00000001771 EPlOGLuG00000001777 EPlOGLuG00000001785 EPlOGLuG00000001789 EPlOGLuG00000001790 EPlOGLuG00000001799 EPlOGLuG00000001800 EPlOGLuG00000001811 EPlOGLuG00000001822 EPlOGLuG00000001824 EPlOGLuG00000001830 EPlOGLuG00000001834 EPlOGLuG00000001835 EPlOGLuG00000001845 EPlOGLuG00000001854 EPlOGLuG00000001856 EPlOGLuG00000001862 EPlOGLuG00000001872 EPlOGLuG00000001873 EPlOGLuG00000001874 EPlOGLuG00000001875 EPlOGLuG00000001882
EPlOGLuG00000001890 EPlOGLuG00000001892 EPlOGLuG00000001895 EPlOGLuG00000001909 EPlOGLuG00000001912 EPlOGLuG00000001914 EPlOGLuG00000001922 EPlOGLuG00000001925 EPlOGLuG00000001927 EPlOGLuG00000001931 EPlOGLuG00000001937 EPlOGLuG00000001943 EPlOGLuG00000001947 EPlOGLuG00000001950 EPlOGLuG00000001953 EPlOGLuG00000001955 EPlOGLuG00000001967 EPlOGLuG00000001975 EPlOGLuG00000001976 EPlOGLuG00000001979 EPlOGLuG00000001988 EPlOGLuG00000001996 EPlOGLuG00000002000 EPlOGLuG00000002001 EPlOGLuG00000002014
EPlOGLuG00000002020 EPlOGLuG00000002021 EPlOGLuG00000002034 EPlOGLuG00000002040 EPlOGLuG00000002042 EPlOGLuG00000002059 EPlOGLuG00000002064 EPlOGLuG00000002066 EPlOGLuG00000002070 EPlOGLuG00000002072 EPlOGLuG00000002073 EPlOGLuG00000002080 EPlOGLuG00000002086 EPlOGLuG00000002087 EPlOGLuG00000002094 EPlOGLuG00000002101 EPlOGLuG00000002102 EPlOGLuG00000002104 EPlOGLuG00000002109 EPlOGLuG00000002112 EPlOGLuG00000002117 EPlOGLuG00000002120 EPlOGLuG00000002126 EPlOGLuG00000002127 EPlOGLuG00000002131
EPlOGLuG00000002133 EPlOGLuG00000002134 EPlOGLuG00000002136 EPlOGLuG00000002139 EPlOGLuG00000002155 EPlOGLuG00000002166 EPlOGLuG00000002169 EPlOGLuG00000002171 EPlOGLuG00000002178 EPlOGLuG00000002188 EPlOGLuG00000002195 EPlOGLuG00000002198 EPlOGLuG00000002219 EPlOGLuG00000002228 EPlOGLuG00000002236 EPlOGLuG00000002239 EPlOGLuG00000002245 EPlOGLuG00000002251 EPlOGLuG00000002254 EPlOGLuG00000002256 EPlOGLuG00000002257 EPlOGLuG00000002275 EPlOGLuG00000002276 EPlOGLuG00000002286 EPlOGLuG00000002288
EPlOGLuG00000002294 EPlOGLuG00000002298 EPlOGLuG00000002299 EPlOGLuG00000002304 EPlOGLuG00000002308 EPlOGLuG00000002314 EPlOGLuG00000002323 EPlOGLuG00000002329 EPlOGLuG00000002339 EPlOGLuG00000002341 EPlOGLuG00000002343 EPlOGLuG00000002344 EPlOGLuG00000002345 EPlOGLuG00000002346 EPlOGLuG00000002348 EPlOGLuG00000002350 EPlOGLuG00000002359 EPlOGLuG00000002366 EPlOGLuG00000002367 EPlOGLuG00000002371 EPlOGLuG00000002380 EPlOGLuG00000002386 EPlOGLuG00000002389 EPlOGLuG00000002398 EPlOGLuG00000002400
EPlOGLuG00000002407 EPlOGLuG00000002411 EPlOGLuG00000002417 EPlOGLuG00000002424 EPlOGLuG00000002440 EPlOGLuG00000002442 EPlOGLuG00000002445 EPlOGLuG00000002452 EPlOGLuG00000002454 EPlOGLuG00000002464 EPlOGLuG00000002465 EPlOGLuG00000002468 EPlOGLuG00000002471 EPlOGLuG00000002475 EPlOGLuG00000002479 EPlOGLuG00000002480 EPlOGLuG00000002487 EPlOGLuG00000002491 EPlOGLuG00000002493 EPlOGLuG00000002499 EPlOGLuG00000002505 EPlOGLuG00000002510 EPlOGLuG00000002515 EPlOGLuG00000002531 EPlOGLuG00000002540
EPlOGLuG00000002551 EPlOGLuG00000002554 EPlOGLuG00000002555 EPlOGLuG00000002566 EPlOGLuG00000002567 EPlOGLuG00000002570 EPlOGLuG00000002578 EPlOGLuG00000002580 EPlOGLuG00000002613 EPlOGLuG00000002627 EPlOGLuG00000002628 EPlOGLuG00000002630 EPlOGLuG00000002643 EPlOGLuG00000002653 EPlOGLuG00000002666 EPlOGLuG00000002676 EPlOGLuG00000002678 EPlOGLuG00000002699 EPlOGLuG00000002702 EPlOGLuG00000002736 EPlOGLuG00000002745 EPlOGLuG00000002746 EPlOGLuG00000002750 EPlOGLuG00000002757 EPlOGLuG00000002758
EPlOGLuG00000002773 EPlOGLuG00000002778 EPlOGLuG00000002780 EPlOGLuG00000002786 EPlOGLuG00000002794 EPlOGLuG00000002809 EPlOGLuG00000002816 EPlOGLuG00000002826 EPlOGLuG00000002829 EPlOGLuG00000002856 EPlOGLuG00000002873 EPlOGLuG00000002877 EPlOGLuG00000002908 EPlOGLuG00000002914 EPlOGLuG00000002926 EPlOGLuG00000002928 EPlOGLuG00000002930 EPlOGLuG00000002935 EPlOGLuG00000002940 EPlOGLuG00000002942 EPlOGLuG00000002950 EPlOGLuG00000002961 EPlOGLuG00000002962 EPlOGLuG00000002963 EPlOGLuG00000002967
EPlOGLuG00000002974 EPlOGLuG00000002985 EPlOGLuG00000002991 EPlOGLuG00000003004 EPlOGLuG00000003006 EPlOGLuG00000003009 EPlOGLuG00000003012 EPlOGLuG00000003013 EPlOGLuG00000003015 EPlOGLuG00000003016 EPlOGLuG00000003064 EPlOGLuG00000003077 EPlOGLuG00000003097 EPlOGLuG00000003101 EPlOGLuG00000003104 EPlOGLuG00000003110 EPlOGLuG00000003112 EPlOGLuG00000003114 EPlOGLuG00000003118 EPlOGLuG00000003124 EPlOGLuG00000003125 EPlOGLuG00000003128 EPlOGLuG00000003130 EPlOGLuG00000003135 EPlOGLuG00000003139
EPlOGLuG00000003145 EPlOGLuG00000003152 EPlOGLuG00000003153 EPlOGLuG00000003164 EPlOGLuG00000003168 EPlOGLuG00000003176 EPlOGLuG00000003178 EPlOGLuG00000003197 EPlOGLuG00000003198 EPlOGLuG00000003200 EPlOGLuG00000003201 EPlOGLuG00000003213 EPlOGLuG00000003219 EPlOGLuG00000003220 EPlOGLuG00000003227 EPlOGLuG00000003234 EPlOGLuG00000003237 EPlOGLuG00000003239 EPlOGLuG00000003241 EPlOGLuG00000003243 EPlOGLuG00000003264 EPlOGLuG00000003279 EPlOGLuG00000003283 EPlOGLuG00000003284 EPlOGLuG00000003287
EPlOGLuG00000003289 EPlOGLuG00000003290 EPlOGLuG00000003293 EPlOGLuG00000003311 EPlOGLuG00000003314 EPlOGLuG00000003324 EPlOGLuG00000003326 EPlOGLuG00000003330 EPlOGLuG00000003334 EPlOGLuG00000003335 EPlOGLuG00000003337 EPlOGLuG00000003340 EPlOGLuG00000003345 EPlOGLuG00000003360 EPlOGLuG00000003364 EPlOGLuG00000003367 EPlOGLuG00000003368 EPlOGLuG00000003369 EPlOGLuG00000003383 EPlOGLuG00000003392 EPlOGLuG00000003395 EPlOGLuG00000003398 EPlOGLuG00000003400 EPlOGLuG00000003405 EPlOGLuG00000003408
EPlOGLuG00000003411 EPlOGLuG00000003412 EPlOGLuG00000003416 EPlOGLuG00000003425 EPlOGLuG00000003431 EPlOGLuG00000003433 EPlOGLuG00000003434 EPlOGLuG00000003439 EPlOGLuG00000003441 EPlOGLuG00000003447 EPlOGLuG00000003448 EPlOGLuG00000003450 EPlOGLuG00000003451 EPlOGLuG00000003454 EPlOGLuG00000003460 EPlOGLuG00000003463 EPlOGLuG00000003468 EPlOGLuG00000003470 EPlOGLuG00000003471 EPlOGLuG00000003472 EPlOGLuG00000003473 EPlOGLuG00000003474 EPlOGLuG00000003477 EPlOGLuG00000003487 EPlOGLuG00000003492
EPlOGLuG00000003496 EPlOGLuG00000003497 EPlOGLuG00000003499 EPlOGLuG00000003507 EPlOGLuG00000003510 EPlOGLuG00000003514 EPlOGLuG00000003516 EPlOGLuG00000003523 EPlOGLuG00000003525 EPlOGLuG00000003527 EPlOGLuG00000003533 EPlOGLuG00000003534 EPlOGLuG00000003536 EPlOGLuG00000003537 EPlOGLuG00000003543 EPlOGLuG00000003544 EPlOGLuG00000003552 EPlOGLuG00000003553 EPlOGLuG00000003555 EPlOGLuG00000003558 EPlOGLuG00000003564 EPlOGLuG00000003566 OGLUM01G00050 OGLUM01G00110 OGLUM01G00120
OGLUM01G00170 OGLUM01G00230 OGLUM01G00280 OGLUM01G00410 OGLUM01G00500 OGLUM01G00510 OGLUM01G00520 OGLUM01G00530 OGLUM01G00550 OGLUM01G00560 OGLUM01G00610 OGLUM01G00640 OGLUM01G00660 OGLUM01G00680 OGLUM01G00770 OGLUM01G00820 OGLUM01G01070 OGLUM01G01140 OGLUM01G01210 OGLUM01G01250 OGLUM01G01260 OGLUM01G01270 OGLUM01G01340 OGLUM01G01360 OGLUM01G01370
OGLUM01G01390 OGLUM01G01410 OGLUM01G01420 OGLUM01G01440 OGLUM01G01470 OGLUM01G01490 OGLUM01G01550 OGLUM01G01600 OGLUM01G01620 OGLUM01G01630 OGLUM01G01650 OGLUM01G01660 OGLUM01G01750 OGLUM01G01790 OGLUM01G01840 OGLUM01G01850 OGLUM01G01860 OGLUM01G01880 OGLUM01G02030 OGLUM01G02050 OGLUM01G02130 OGLUM01G02140 OGLUM01G02260 OGLUM01G02350 OGLUM01G02370
OGLUM01G02430 OGLUM01G02530 OGLUM01G02560 OGLUM01G02620 OGLUM01G02990 OGLUM01G03100 OGLUM01G03160 OGLUM01G03180 OGLUM01G03260 OGLUM01G03290 OGLUM01G03320 OGLUM01G03330 OGLUM01G03470 OGLUM01G03520 OGLUM01G03550 OGLUM01G03570 OGLUM01G03640 OGLUM01G03720 OGLUM01G03730 OGLUM01G03770 OGLUM01G03860 OGLUM01G03890 OGLUM01G03900 OGLUM01G03930 OGLUM01G03950
OGLUM01G04140 OGLUM01G04260 OGLUM01G04310 OGLUM01G04320 OGLUM01G04330 OGLUM01G04540 OGLUM01G04550 OGLUM01G04580 OGLUM01G04670 OGLUM01G04740 OGLUM01G04770 OGLUM01G04810 OGLUM01G04820 OGLUM01G04830 OGLUM01G04960 OGLUM01G04990 OGLUM01G05010 OGLUM01G05110 OGLUM01G05130 OGLUM01G05180 OGLUM01G05200 OGLUM01G05220 OGLUM01G05260 OGLUM01G05380 OGLUM01G05410
OGLUM01G05460 OGLUM01G05520 OGLUM01G05610 OGLUM01G05640 OGLUM01G05670 OGLUM01G05690 OGLUM01G05920 OGLUM01G05970 OGLUM01G05980 OGLUM01G06010 OGLUM01G06050 OGLUM01G06070 OGLUM01G06150 OGLUM01G06220 OGLUM01G06240 OGLUM01G06260 OGLUM01G06290 OGLUM01G06340 OGLUM01G06390 OGLUM01G06410 OGLUM01G06430 OGLUM01G06510 OGLUM01G06630 OGLUM01G06640 OGLUM01G06680
OGLUM01G06700 OGLUM01G06710 OGLUM01G06730 OGLUM01G06780 OGLUM01G06800 OGLUM01G06850 OGLUM01G07140 OGLUM01G07180 OGLUM01G07260 OGLUM01G07280 OGLUM01G07320 OGLUM01G07330 OGLUM01G07360 OGLUM01G07490 OGLUM01G07550 OGLUM01G07640 OGLUM01G07650 OGLUM01G07660 OGLUM01G07730 OGLUM01G07780 OGLUM01G07820 OGLUM01G07830 OGLUM01G07850 OGLUM01G07880 OGLUM01G07910
OGLUM01G07970 OGLUM01G08030 OGLUM01G08190 OGLUM01G08210 OGLUM01G08240 OGLUM01G08290 OGLUM01G08350 OGLUM01G08400 OGLUM01G08610 OGLUM01G08700 OGLUM01G08730 OGLUM01G08780 OGLUM01G08830 OGLUM01G08870 OGLUM01G08960 OGLUM01G09160 OGLUM01G09230 OGLUM01G09270 OGLUM01G09280 OGLUM01G09290 OGLUM01G09360 OGLUM01G09470 OGLUM01G09480 OGLUM01G09590 OGLUM01G09650
OGLUM01G09660 OGLUM01G09800 OGLUM01G09840 OGLUM01G09880 OGLUM01G10110 OGLUM01G10400 OGLUM01G10470 OGLUM01G10490 OGLUM01G10510 OGLUM01G10660 OGLUM01G10690 OGLUM01G10710 OGLUM01G10830 OGLUM01G10940 OGLUM01G10950 OGLUM01G10990 OGLUM01G11140 OGLUM01G11180 OGLUM01G11190 OGLUM01G11200 OGLUM01G11210 OGLUM01G11250 OGLUM01G11260 OGLUM01G11390 OGLUM01G11400
OGLUM01G11410 OGLUM01G11490 OGLUM01G11510 OGLUM01G11530 OGLUM01G11550 OGLUM01G11610 OGLUM01G11650 OGLUM01G11700 OGLUM01G11720 OGLUM01G11730 OGLUM01G11760 OGLUM01G11800 OGLUM01G11860 OGLUM01G11880 OGLUM01G11910 OGLUM01G11930 OGLUM01G11950 OGLUM01G12110 OGLUM01G12120 OGLUM01G12130 OGLUM01G12190 OGLUM01G12270 OGLUM01G12350 OGLUM01G12390 OGLUM01G12400
OGLUM01G12430 OGLUM01G12490 OGLUM01G12520 OGLUM01G12530 OGLUM01G12560 OGLUM01G12580 OGLUM01G12590 OGLUM01G12870 OGLUM01G12880 OGLUM01G12930 OGLUM01G12940 OGLUM01G13000 OGLUM01G13060 OGLUM01G13070 OGLUM01G13140 OGLUM01G13150 OGLUM01G13160 OGLUM01G13220 OGLUM01G13260 OGLUM01G13270 OGLUM01G13350 OGLUM01G13420 OGLUM01G13430 OGLUM01G13480 OGLUM01G13490
OGLUM01G13560 OGLUM01G13630 OGLUM01G13720 OGLUM01G13730 OGLUM01G13740 OGLUM01G13900 OGLUM01G14040 OGLUM01G14130 OGLUM01G14140 OGLUM01G14160 OGLUM01G14170 OGLUM01G14220 OGLUM01G14240 OGLUM01G14370 OGLUM01G14410 OGLUM01G14500 OGLUM01G14510 OGLUM01G14520 OGLUM01G14530 OGLUM01G14580 OGLUM01G14590 OGLUM01G14730 OGLUM01G14810 OGLUM01G14830 OGLUM01G14840
OGLUM01G14930 OGLUM01G14940 OGLUM01G14950 OGLUM01G14960 OGLUM01G15010 OGLUM01G15040 OGLUM01G15050 OGLUM01G15160 OGLUM01G15280 OGLUM01G15400 OGLUM01G15430 OGLUM01G15580 OGLUM01G15600 OGLUM01G15630 OGLUM01G15710 OGLUM01G15730 OGLUM01G15780 OGLUM01G15850 OGLUM01G15900 OGLUM01G15910 OGLUM01G15930 OGLUM01G15980 OGLUM01G16020 OGLUM01G16050 OGLUM01G16070
OGLUM01G16090 OGLUM01G16200 OGLUM01G16230 OGLUM01G16240 OGLUM01G16340 OGLUM01G16370 OGLUM01G16410 OGLUM01G16560 OGLUM01G16730 OGLUM01G16770 OGLUM01G16820 OGLUM01G16840 OGLUM01G16850 OGLUM01G16860 OGLUM01G16930 OGLUM01G17080 OGLUM01G17120 OGLUM01G17140 OGLUM01G17160 OGLUM01G17180 OGLUM01G17220 OGLUM01G17230 OGLUM01G17240 OGLUM01G17260 OGLUM01G17290
OGLUM01G17300 OGLUM01G17330 OGLUM01G17340 OGLUM01G17360 OGLUM01G17410 OGLUM01G17420 OGLUM01G17480 OGLUM01G17490 OGLUM01G17540 OGLUM01G17690 OGLUM01G17770 OGLUM01G17820 OGLUM01G17840 OGLUM01G17910 OGLUM01G17960 OGLUM01G17970 OGLUM01G17980 OGLUM01G18120 OGLUM01G18180 OGLUM01G18290 OGLUM01G18310 OGLUM01G18370 OGLUM01G18420 OGLUM01G18480 OGLUM01G18530
OGLUM01G18540 OGLUM01G18560 OGLUM01G18650 OGLUM01G18660 OGLUM01G18720 OGLUM01G18860 OGLUM01G18970 OGLUM01G19020 OGLUM01G19130 OGLUM01G19140 OGLUM01G19240 OGLUM01G19250 OGLUM01G19290 OGLUM01G19300 OGLUM01G19320 OGLUM01G19330 OGLUM01G19390 OGLUM01G19400 OGLUM01G19410 OGLUM01G19550 OGLUM01G19560 OGLUM01G19610 OGLUM01G19740 OGLUM01G19750 OGLUM01G19860
OGLUM01G19870 OGLUM01G19910 OGLUM01G20320 OGLUM01G20340 OGLUM01G20370 OGLUM01G20400 OGLUM01G20410 OGLUM01G20420 OGLUM01G20450 OGLUM01G20480 OGLUM01G20520 OGLUM01G20550 OGLUM01G20680 OGLUM01G20770 OGLUM01G20790 OGLUM01G20800 OGLUM01G20860 OGLUM01G20870 OGLUM01G20880 OGLUM01G20920 OGLUM01G20980 OGLUM01G21050 OGLUM01G21110 OGLUM01G21140 OGLUM01G21200
OGLUM01G21350 OGLUM01G21370 OGLUM01G21380 OGLUM01G21450 OGLUM01G21550 OGLUM01G21680 OGLUM01G21690 OGLUM01G21700 OGLUM01G21730 OGLUM01G21810 OGLUM01G21880 OGLUM01G22110 OGLUM01G22120 OGLUM01G22170 OGLUM01G22240 OGLUM01G22380 OGLUM01G22390 OGLUM01G22590 OGLUM01G22640 OGLUM01G22900 OGLUM01G22950 OGLUM01G23110 OGLUM01G23190 OGLUM01G23210 OGLUM01G23230
OGLUM01G23280 OGLUM01G23290 OGLUM01G23340 OGLUM01G23360 OGLUM01G23490 OGLUM01G23510 OGLUM01G23680 OGLUM01G23740 OGLUM01G23750 OGLUM01G23760 OGLUM01G23770 OGLUM01G23860 OGLUM01G23920 OGLUM01G23930 OGLUM01G24140 OGLUM01G24180 OGLUM01G24230 OGLUM01G24250 OGLUM01G24340 OGLUM01G24360 OGLUM01G24420 OGLUM01G24500 OGLUM01G24520 OGLUM01G24610 OGLUM01G24670
OGLUM01G24680 OGLUM01G24720 OGLUM01G24730 OGLUM01G24770 OGLUM01G24800 OGLUM01G24850 OGLUM01G24860 OGLUM01G24890 OGLUM01G24940 OGLUM01G24960 OGLUM01G24970 OGLUM01G25000 OGLUM01G25020 OGLUM01G25040 OGLUM01G25060 OGLUM01G25110 OGLUM01G25270 OGLUM01G25310 OGLUM01G25400 OGLUM01G25590 OGLUM01G25630 OGLUM01G25650 OGLUM01G25820 OGLUM01G25890 OGLUM01G25920
OGLUM01G26010 OGLUM01G26170 OGLUM01G26190 OGLUM01G26250 OGLUM01G26270 OGLUM01G26310 OGLUM01G26400 OGLUM01G26450 OGLUM01G26500 OGLUM01G26510 OGLUM01G26540 OGLUM01G26560 OGLUM01G26590 OGLUM01G26600 OGLUM01G26670 OGLUM01G26680 OGLUM01G26690 OGLUM01G26770 OGLUM01G26870 OGLUM01G26890 OGLUM01G26990 OGLUM01G27010 OGLUM01G27030 OGLUM01G27040 OGLUM01G27090
OGLUM01G27220 OGLUM01G27270 OGLUM01G27280 OGLUM01G27290 OGLUM01G27570 OGLUM01G27640 OGLUM01G27740 OGLUM01G27760 OGLUM01G27800 OGLUM01G27830 OGLUM01G27900 OGLUM01G28040 OGLUM01G28090 OGLUM01G28110 OGLUM01G28150 OGLUM01G28320 OGLUM01G28390 OGLUM01G28420 OGLUM01G28620 OGLUM01G28630 OGLUM01G28700 OGLUM01G28840 OGLUM01G28900 OGLUM01G28950 OGLUM01G28970
OGLUM01G28980 OGLUM01G29100 OGLUM01G29220 OGLUM01G29230 OGLUM01G29250 OGLUM01G29290 OGLUM01G29380 OGLUM01G29480 OGLUM01G29490 OGLUM01G29500 OGLUM01G29510 OGLUM01G29550 OGLUM01G29570 OGLUM01G29580 OGLUM01G29630 OGLUM01G29690 OGLUM01G29740 OGLUM01G29810 OGLUM01G29880 OGLUM01G29890 OGLUM01G29900 OGLUM01G29960 OGLUM01G30030 OGLUM01G30060 OGLUM01G30180
OGLUM01G30270 OGLUM01G30360 OGLUM01G30400 OGLUM01G30430 OGLUM01G30440 OGLUM01G30570 OGLUM01G30650 OGLUM01G30660 OGLUM01G30670 OGLUM01G30700 OGLUM01G30740 OGLUM01G30790 OGLUM01G30840 OGLUM01G30930 OGLUM01G30960 OGLUM01G30990 OGLUM01G31030 OGLUM01G31260 OGLUM01G31270 OGLUM01G31340 OGLUM01G31400 OGLUM01G31420 OGLUM01G31430 OGLUM01G31560 OGLUM01G31680
OGLUM01G31720 OGLUM01G31740 OGLUM01G31750 OGLUM01G31780 OGLUM01G31870 OGLUM01G32130 OGLUM01G32220 OGLUM01G32230 OGLUM01G32260 OGLUM01G32620 OGLUM01G32650 OGLUM01G32780 OGLUM01G32800 OGLUM01G32820 OGLUM01G32840 OGLUM01G32890 OGLUM01G32900 OGLUM01G32910 OGLUM01G32920 OGLUM01G32930 OGLUM01G33080 OGLUM01G33110 OGLUM01G33130 OGLUM01G33170 OGLUM01G33270
OGLUM01G33290 OGLUM01G33300 OGLUM01G33350 OGLUM01G33360 OGLUM01G33430 OGLUM01G33490 OGLUM01G33610 OGLUM01G33660 OGLUM01G33740 OGLUM01G33810 OGLUM01G33910 OGLUM01G33970 OGLUM01G34110 OGLUM01G34120 OGLUM01G34150 OGLUM01G34160 OGLUM01G34350 OGLUM01G34540 OGLUM01G34590 OGLUM01G34650 OGLUM01G34670 OGLUM01G34690 OGLUM01G34700 OGLUM01G34880 OGLUM01G34950
OGLUM01G34980 OGLUM01G35000 OGLUM01G35050 OGLUM01G35110 OGLUM01G35490 OGLUM01G35520 OGLUM01G35650 OGLUM01G35730 OGLUM01G35870 OGLUM01G35880 OGLUM01G35960 OGLUM01G36080 OGLUM01G36100 OGLUM01G36250 OGLUM01G36260 OGLUM01G36290 OGLUM01G36500 OGLUM01G36610 OGLUM01G36730 OGLUM01G36770 OGLUM01G36820 OGLUM01G36830 OGLUM01G36850 OGLUM01G36860 OGLUM01G37000
OGLUM01G37030 OGLUM01G37050 OGLUM01G37060 OGLUM01G37130 OGLUM01G37160 OGLUM01G37170 OGLUM01G37210 OGLUM01G37310 OGLUM01G37330 OGLUM01G37460 OGLUM01G37510 OGLUM01G37710 OGLUM01G37750 OGLUM01G37780 OGLUM01G37850 OGLUM01G37900 OGLUM01G37910 OGLUM01G37980 OGLUM01G38080 OGLUM01G38130 OGLUM01G38250 OGLUM01G38290 OGLUM01G38370 OGLUM01G38390 OGLUM01G38410
OGLUM01G38420 OGLUM01G38430 OGLUM01G38490 OGLUM01G38500 OGLUM01G38550 OGLUM01G38610 OGLUM01G38630 OGLUM01G38640 OGLUM01G38670 OGLUM01G38680 OGLUM01G38710 OGLUM01G38810 OGLUM01G38880 OGLUM01G39030 OGLUM01G39130 OGLUM01G39250 OGLUM01G39270 OGLUM01G39580 OGLUM01G39590 OGLUM01G39670 OGLUM01G39720 OGLUM01G39920 OGLUM01G40080 OGLUM01G40120 OGLUM01G40140
OGLUM01G40220 OGLUM01G40250 OGLUM01G40520 OGLUM01G40640 OGLUM01G40710 OGLUM01G40750 OGLUM01G40780 OGLUM01G40790 OGLUM01G40840 OGLUM01G40910 OGLUM01G41010 OGLUM01G41030 OGLUM01G41080 OGLUM01G41130 OGLUM01G41300 OGLUM01G41310 OGLUM01G41320 OGLUM01G41380 OGLUM01G41470 OGLUM01G41480 OGLUM01G41580 OGLUM01G41590 OGLUM01G41680 OGLUM01G41870 OGLUM01G41900
OGLUM01G41930 OGLUM01G41960 OGLUM01G41970 OGLUM01G41980 OGLUM01G42060 OGLUM01G42140 OGLUM01G42240 OGLUM01G42330 OGLUM01G42340 OGLUM01G42480 OGLUM01G42520 OGLUM01G42570 OGLUM01G42590 OGLUM01G42750 OGLUM01G42800 OGLUM01G42840 OGLUM01G43130 OGLUM01G43220 OGLUM01G43240 OGLUM01G43250 OGLUM01G43420 OGLUM01G43530 OGLUM01G43740 OGLUM01G43800 OGLUM01G43850
OGLUM01G43860 OGLUM01G43880 OGLUM01G43940 OGLUM01G44000 OGLUM01G44070 OGLUM01G44100 OGLUM01G44200 OGLUM01G44250 OGLUM01G44270 OGLUM01G44440 OGLUM01G44480 OGLUM01G44510 OGLUM01G44600 OGLUM01G44620 OGLUM01G44630 OGLUM01G44640 OGLUM01G44660 OGLUM01G44700 OGLUM01G44780 OGLUM01G44830 OGLUM01G44880 OGLUM01G45020 OGLUM01G45110 OGLUM01G45230 OGLUM01G45240
OGLUM01G45260 OGLUM01G45280 OGLUM01G45320 OGLUM01G45440 OGLUM01G45450 OGLUM01G45470 OGLUM01G45490 OGLUM01G45570 OGLUM01G45580 OGLUM01G45830 OGLUM01G45850 OGLUM01G45890 OGLUM01G45900 OGLUM01G45990 OGLUM01G46000 OGLUM01G46050 OGLUM01G46060 OGLUM01G46070 OGLUM01G46120 OGLUM01G46180 OGLUM01G46190 OGLUM01G46200 OGLUM01G46230 OGLUM01G46270 OGLUM01G46280
OGLUM01G46460 OGLUM01G46470 OGLUM01G46490 OGLUM01G46520 OGLUM01G46540 OGLUM01G46570 OGLUM01G46580 OGLUM01G46660 OGLUM01G46760 OGLUM01G46830 OGLUM01G46840 OGLUM01G46850 OGLUM01G46870 OGLUM01G46980 OGLUM01G47060 OGLUM01G47180 OGLUM01G47220 OGLUM01G47230 OGLUM01G47290 OGLUM01G47400 OGLUM01G47410 OGLUM01G47510 OGLUM01G47530 OGLUM01G47560 OGLUM01G47690
OGLUM01G47710 OGLUM01G47730 OGLUM01G47800 OGLUM01G48000 OGLUM01G48010 OGLUM01G48120 OGLUM01G48130 OGLUM01G48200 OGLUM01G48210 OGLUM01G48230 OGLUM01G48250 OGLUM01G48320 OGLUM01G48410 OGLUM01G48470 OGLUM01G48530 OGLUM01G48570 OGLUM01G48700 OGLUM01G48760 OGLUM01G48790 OGLUM01G48880 OGLUM01G48920 OGLUM01G48930 OGLUM01G48950 OGLUM01G48960 OGLUM01G49010
OGLUM01G49050 OGLUM01G49080 OGLUM01G49090 OGLUM01G49130 OGLUM01G49170 OGLUM01G49180 OGLUM01G49350 OGLUM01G49370 OGLUM01G49380 OGLUM01G49390 OGLUM01G49400 OGLUM01G49450 OGLUM01G49650 OGLUM01G49660 OGLUM01G49670 OGLUM01G49680 OGLUM01G49690 OGLUM01G49720 OGLUM01G49740 OGLUM01G49800 OGLUM01G49820 OGLUM01G49830 OGLUM01G49850 OGLUM01G49970 OGLUM01G49990
OGLUM01G50020 OGLUM01G50040 OGLUM01G50130 OGLUM01G50160 OGLUM01G50230 OGLUM01G50250 OGLUM02G00020 OGLUM02G00030 OGLUM02G00070 OGLUM02G00080 OGLUM02G00110 OGLUM02G00140 OGLUM02G00160 OGLUM02G00190 OGLUM02G00210 OGLUM02G00220 OGLUM02G00270 OGLUM02G00290 OGLUM02G00350 OGLUM02G00410 OGLUM02G00500 OGLUM02G00570 OGLUM02G00590 OGLUM02G00610 OGLUM02G00650
OGLUM02G00680 OGLUM02G00690 OGLUM02G00720 OGLUM02G00810 OGLUM02G00820 OGLUM02G00830 OGLUM02G00880 OGLUM02G00890 OGLUM02G00900 OGLUM02G00950 OGLUM02G00980 OGLUM02G01080 OGLUM02G01130 OGLUM02G01220 OGLUM02G01300 OGLUM02G01320 OGLUM02G01380 OGLUM02G01430 OGLUM02G01460 OGLUM02G01480 OGLUM02G01490 OGLUM02G01530 OGLUM02G01560 OGLUM02G01570 OGLUM02G01640
OGLUM02G01690 OGLUM02G01790 OGLUM02G01820 OGLUM02G01960 OGLUM02G02030 OGLUM02G02060 OGLUM02G02130 OGLUM02G02290 OGLUM02G02410 OGLUM02G02470 OGLUM02G02570 OGLUM02G02610 OGLUM02G02620 OGLUM02G02680 OGLUM02G02790 OGLUM02G02800 OGLUM02G02830 OGLUM02G02850 OGLUM02G02990 OGLUM02G03050 OGLUM02G03110 OGLUM02G03160 OGLUM02G03170 OGLUM02G03190 OGLUM02G03310
OGLUM02G03330 OGLUM02G03340 OGLUM02G03360 OGLUM02G03410 OGLUM02G03550 OGLUM02G03560 OGLUM02G03630 OGLUM02G03640 OGLUM02G03680 OGLUM02G03710 OGLUM02G03750 OGLUM02G03820 OGLUM02G03850 OGLUM02G03860 OGLUM02G03900 OGLUM02G03930 OGLUM02G04060 OGLUM02G04130 OGLUM02G04140 OGLUM02G04150 OGLUM02G04210 OGLUM02G04220 OGLUM02G04250 OGLUM02G04370 OGLUM02G04410
OGLUM02G04420 OGLUM02G04570 OGLUM02G04580 OGLUM02G04640 OGLUM02G04720 OGLUM02G04780 OGLUM02G04920 OGLUM02G04930 OGLUM02G04980 OGLUM02G04990 OGLUM02G05000 OGLUM02G05010 OGLUM02G05030 OGLUM02G05040 OGLUM02G05060 OGLUM02G05080 OGLUM02G05190 OGLUM02G05290 OGLUM02G05300 OGLUM02G05380 OGLUM02G05410 OGLUM02G05480 OGLUM02G05490 OGLUM02G05510 OGLUM02G05640
OGLUM02G05690 OGLUM02G05730 OGLUM02G05780 OGLUM02G05820 OGLUM02G05890 OGLUM02G05940 OGLUM02G05950 OGLUM02G06020 OGLUM02G06030 OGLUM02G06060 OGLUM02G06190 OGLUM02G06230 OGLUM02G06240 OGLUM02G06300 OGLUM02G06330 OGLUM02G06340 OGLUM02G06350 OGLUM02G06370 OGLUM02G06550 OGLUM02G06560 OGLUM02G06610 OGLUM02G06620 OGLUM02G06630 OGLUM02G06700 OGLUM02G06710
OGLUM02G06740 OGLUM02G06770 OGLUM02G06780 OGLUM02G06830 OGLUM02G06840 OGLUM02G06860 OGLUM02G06880 OGLUM02G06910 OGLUM02G06920 OGLUM02G06980 OGLUM02G07000 OGLUM02G07160 OGLUM02G07230 OGLUM02G07260 OGLUM02G07290 OGLUM02G07330 OGLUM02G07400 OGLUM02G07410 OGLUM02G07420 OGLUM02G07490 OGLUM02G07520 OGLUM02G07530 OGLUM02G07540 OGLUM02G07600 OGLUM02G07640
OGLUM02G07660 OGLUM02G07670 OGLUM02G07710 OGLUM02G07760 OGLUM02G07780 OGLUM02G07830 OGLUM02G07850 OGLUM02G07960 OGLUM02G07970 OGLUM02G08010 OGLUM02G08020 OGLUM02G08050 OGLUM02G08100 OGLUM02G08190 OGLUM02G08370 OGLUM02G08380 OGLUM02G08410 OGLUM02G08440 OGLUM02G08470 OGLUM02G08510 OGLUM02G08660 OGLUM02G08710 OGLUM02G08830 OGLUM02G08860 OGLUM02G08870
